A KEGG organism pathway
Organism: Thalassotalea nanhaiensis (Prokaryotes > Bacteria > other Gammaproteobacteria > Thalassotalea)
Projected from a reference pathway through KEGG orthologs, so not all of it need apply to this organism.
Only part of this genome's gene assignments is listed here.

## Reaction sequence 1 (genes listed for only part of it)
Step 1: 2-Oxoglutarate + Enzyme N6-(lipoyl)lysine => [Dihydrolipoyllysine-residue succinyltransferase] S-succinyldihydrolipoyllysine. Reaction R00621 then R03316 or R01700.
Step 2: [Dihydrolipoyllysine-residue succinyltransferase] S-succinyldihydrolipoyllysine <=> Succinyl-CoA + Enzyme N6-(dihydrolipoyl)lysine. Succinyl-CoA + Enzyme N6-(dihydrolipoyl)lysine <=> CoA + [Dihydrolipoyllysine-residue succinyltransferase] S-succinyldihydrolipoyllysine (R02570, EC 2.3.1.61). Catalysed by 2-oxoglutarate dehydrogenase E2 component (dihydrolipoamide succinyltransferase): odhB (RI845_08455).
Step 3: Enzyme N6-(dihydrolipoyl)lysine <=> Enzyme N6-(lipoyl)lysine. Enzyme N6-(dihydrolipoyl)lysine + NAD+ <=> Enzyme N6-(lipoyl)lysine + NADH + H+ (R07618, EC 1.8.1.4). Catalysed by dihydrolipoyl dehydrogenase: lpdA (RI845_16135).
Step 4: Succinyl-CoA <=> Succinate. ATP + Succinate + CoA <=> ADP + Orthophosphate + Succinyl-CoA (R00405, EC 6.2.1.5). Catalysed by succinyl-CoA synthetase alpha subunit: sucD (RI845_08475); succinyl-CoA synthetase beta subunit: sucC (RI845_08470).
Step 5: Succinate <=> Fumarate. Quinone + Succinate <=> Hydroquinone + Fumarate (R02164, EC 1.3.5.1). Catalysed by succinate dehydrogenase flavoprotein subunit: sdhA (RI845_08440); succinate dehydrogenase cytochrome b subunit: sdhC (RI845_08430); succinate dehydrogenase membrane anchor subunit: sdhD (RI845_08435).
Step 6: Fumarate <=> (S)-Malate. Reaction R01082.
Step 7: (S)-Malate <=> Oxaloacetate. (S)-Malate + NAD+ <=> Oxaloacetate + NADH + H+ (R00342, EC 1.1.1.37). Catalysed by malate dehydrogenase: mdh (RI845_03950).

## Reaction sequence 2
Step 1: Pyruvate + Thiamin diphosphate => 2-(alpha-Hydroxyethyl)thiamine diphosphate. Pyruvate + Thiamin diphosphate <=> 2-(alpha-Hydroxyethyl)thiamine diphosphate + CO2 (R00014, EC 1.2.4.1). Catalysed by pyruvate dehydrogenase E1 component: aceE (RI845_16145).
Step 2: 2-(alpha-Hydroxyethyl)thiamine diphosphate + Enzyme N6-(lipoyl)lysine <=> [Dihydrolipoyllysine-residue acetyltransferase] S-acetyldihydrolipoyllysine + Thiamin diphosphate (R03270, EC 1.2.4.1). Catalysed by pyruvate dehydrogenase E1 component: aceE.
Step 3: [Dihydrolipoyllysine-residue acetyltransferase] S-acetyldihydrolipoyllysine <=> Acetyl-CoA + Enzyme N6-(dihydrolipoyl)lysine. Acetyl-CoA + Enzyme N6-(dihydrolipoyl)lysine <=> CoA + [Dihydrolipoyllysine-residue acetyltransferase] S-acetyldihydrolipoyllysine (R02569, EC 2.3.1.12). Catalysed by pyruvate dehydrogenase E2 component (dihydrolipoyllysine-residue acetyltransferase): aceF (RI845_16140).
* Alternative to steps 1-3: Pyruvate => Acetyl-CoA. Pyruvate + CoA + NAD+ <=> Acetyl-CoA + CO2 + NADH + H+ (R00209, EC 1.2.1.104). Catalysed by pyruvate dehydrogenase E1 component: aceE; dihydrolipoyl dehydrogenase: lpdA; pyruvate dehydrogenase E2 component (dihydrolipoyllysine-residue acetyltransferase): aceF.
Step 4: Enzyme N6-(dihydrolipoyl)lysine <=> Enzyme N6-(lipoyl)lysine. Reaction R07618 (lpdA), as in step 3 of reaction sequence 1.

## Reaction sequence 3 (genes listed for only part of it)
Step 1: Oxaloacetate + Acetyl-CoA <=> Citrate. Citrate + CoA <=> Acetyl-CoA + H2O + Oxaloacetate (R00351, EC 2.3.3.5). Catalysed by 2-methylcitrate synthase: prpC (RI845_07845).
Step 2: Citrate <=> Isocitrate. Citrate <=> cis-Aconitate + H2O (R01325, EC 4.2.1.3). Catalysed by aconitate hydratase 2 / 2-methylisocitrate dehydratase: acnB (RI845_16100). Then: Isocitrate <=> cis-Aconitate + H2O (R01900, EC 4.2.1.3). Catalysed by aconitate hydratase 2 / 2-methylisocitrate dehydratase: acnB. Alternatively: Citrate <=> Isocitrate (R01324, EC 4.2.1.3). Catalysed by aconitate hydratase 2 / 2-methylisocitrate dehydratase: acnB.
Step 3: Isocitrate => 2-Oxoglutarate. Reaction R01899 then R00268 or R00267 or R00709.

## Further reactions
* Oxaloacetate => Phosphoenolpyruvate. ATP + Oxaloacetate <=> ADP + Phosphoenolpyruvate + CO2 (R00341, EC 4.1.1.49). Catalysed by phosphoenolpyruvate carboxykinase (ATP): pckA (RI845_18105).

The pathway described above: Citrate cycle (TCA cycle) - Thalassotalea nanhaiensis
KEGG pathway tnn00020
Class: Metabolism > Carbohydrate metabolism

The citrate cycle (TCA cycle, Krebs cycle) is an important aerobic pathway for the final steps of the oxidation of carbohydrates and fatty acids. The cycle starts with acetyl-CoA, the activated form of acetate, derived from glycolysis and pyruvate oxidation for carbohydrates and from beta oxidation of fatty acids. The two-carbon acetyl group in acetyl-CoA is transferred to the four-carbon compound of oxaloacetate to form the six-carbon compound of citrate. In a series of reactions two carbons in citrate are oxidized to CO2 and the reaction pathway supplies NADH for use in the oxidative phosphorylation and other metabolic processes. The pathway also supplies important precursor metabolites including 2-oxoglutarate. At the end of the cycle the remaining four-carbon part is transformed back to oxaloacetate. According to the genome sequence data, many organisms seem to lack genes for the full cycle, but contain genes for specific segments.

## Modules complete in this genome
* Citrate cycle, first carbon oxidation, oxaloacetate => 2-oxoglutarate (M00010)
* Citrate cycle, second carbon oxidation, 2-oxoglutarate => oxaloacetate (M00011)
* Gluconeogenesis, oxaloacetate => fructose-6P (M00003)
* Pyruvate oxidation, pyruvate => acetyl-CoA (M00307)
* Methylcitrate cycle (M00982)
